Organism: Homo sapiens
Evidence: text mining, prediction, high-throughput screens or automatic expansion of pathway diagrams; not curated as such by hand

Text-mined or predicted regulation:
- E2F4 (Transcription factor E2F4) regulates transcription of [this gene product] [HTRIdb, PAZAR, DoRothEA confidence D; PMID 17531812]
- Transcription factors without a cited paper, each regulates transcription of [this gene product]: BRCA1, ZBTB33 [ENCODE-proximal]; CEBPA, EGR1, ESR1, ETS1, FOXA1, GATA3, SOX2, STAT1, TFAP2C [PAZAR, DoRothEA confidence D]; CTCF [ARACNe-GTEx, PAZAR, DoRothEA confidence D]; PAX8 [ReMap, DoRothEA confidence D]

Target: ANKFY1
Identifier: Q9P2R3
Protein name: Ankyrin repeat and FYVE domain-containing protein 1